Ether lipid metabolism - Leucobacter luti
KEGG pathway llut00565
Organism: Leucobacter luti (Prokaryotes > Bacteria > Actinomycetota > Leucobacter)
The steps and any description are KEGG's general ones. This genome's genes are matched to them by orthology.
Class: Metabolism > Lipid metabolism

[Reactions]
  O-1-Alk-1-enyl-2-acyl-sn-glycero-3-phosphoethanolamine => 1-Alkenyl-2-acylglycerol. O-1-Alk-1-enyl-2-acyl-sn-glycero-3-phosphoethanolamine + H2O <=> 1-Alkenyl-2-acylglycerol + Ethanolamine phosphate (R07381, EC 3.1.4.3). Catalysed by phospholipase C: K1X41_14145.
  Acylglycerone phosphate => O-Alkylglycerone phosphate. Acylglycerone phosphate + Long-chain alcohol <=> O-Alkylglycerone phosphate + Long-chain acid anion (R04311, EC 2.5.1.26). Catalysed by alkyldihydroxyacetonephosphate synthase: K1X41_14850.
